Pathway: Lysine degradation - Zymoseptoria tritici
KEGG pathway ztr00310
Organism: Zymoseptoria tritici (Eukaryotes > Fungi > Ascomycetes > Dothideomycetes)
Projected from a reference pathway through KEGG orthologs, so not all of it need apply to this organism.
Class: Metabolism > Amino acid metabolism

Reactions
- 5-Oxopentanoate <=> Glutarate. 5-Oxopentanoate + NAD+ + H2O <=> Glutarate + NADH + H+ (R02401, EC 1.2.1.20). Catalysed by succinate-semialdehyde dehydrogenase / glutarate-semialdehyde dehydrogenase: MYCGRDRAFT_66166.
- Glutaryl-CoA => Crotonoyl-CoA. Glutaryl-CoA + Electron-transferring flavoprotein <=> Crotonoyl-CoA + Reduced electron-transferring flavoprotein + CO2 (R02488, EC 1.3.8.6). Catalysed by glutaryl-CoA dehydrogenase: MYCGRDRAFT_73508.
- Crotonoyl-CoA => (S)-3-Hydroxybutanoyl-CoA. (S)-3-Hydroxybutanoyl-CoA <=> Crotonoyl-CoA + H2O (R03026, EC 4.2.1.17). Catalysed by enoyl-CoA hydratase: MYCGRDRAFT_38857.
- (S)-3-Hydroxybutanoyl-CoA <=> Acetoacetyl-CoA. (S)-3-Hydroxybutanoyl-CoA + NAD+ <=> Acetoacetyl-CoA + NADH + H+ (R01975, EC 1.1.1.35). Catalysed by 3-hydroxyacyl-CoA dehydrogenase: MYCGRDRAFT_65829.
- Acetoacetyl-CoA => Acetyl-CoA. 2 Acetyl-CoA <=> CoA + Acetoacetyl-CoA (R00238, EC 2.3.1.9). Catalysed by acetyl-CoA C-acetyltransferase: ERG10 (MYCGRDRAFT_104498), MYCGRDRAFT_65302.
- [Dihydrolipoyllysine-residue succinyltransferase] S-glutaryldihydrolipoyllysine => Glutaryl-CoA. Glutaryl-CoA + Enzyme N6-(dihydrolipoyl)lysine <=> CoA + [Dihydrolipoyllysine-residue succinyltransferase] S-glutaryldihydrolipoyllysine (R02571, EC 2.3.1.61). Catalysed by 2-oxoglutarate dehydrogenase E2 component (dihydrolipoamide succinyltransferase): KGD2 (MYCGRDRAFT_111309).
- Enzyme N6-(dihydrolipoyl)lysine => Enzyme N6-(lipoyl)lysine. Enzyme N6-(dihydrolipoyl)lysine + NAD+ <=> Enzyme N6-(lipoyl)lysine + NADH + H+ (R07618, EC 1.8.1.4). Catalysed by dihydrolipoyl dehydrogenase: LPD1 (MYCGRDRAFT_73364).
- L-Lysine <=> (3S)-3,6-Diaminohexanoate (R00461, EC 5.4.3.2). Catalysed by lysine 2,3-aminomutase: MYCGRDRAFT_40549.
- L-Lysine => N6-(L-1,3-Dicarboxypropyl)-L-lysine. N6-(L-1,3-Dicarboxypropyl)-L-lysine + NAD+ + H2O <=> L-Lysine + 2-Oxoglutarate + NADH + H+ (R00715, EC 1.5.1.7). Catalysed by saccharopine dehydrogenase (NAD+, L-lysine forming): MYCGRDRAFT_60912.
- N6-(L-1,3-Dicarboxypropyl)-L-lysine <=> L-2-Aminoadipate 6-semialdehyde. N6-(L-1,3-Dicarboxypropyl)-L-lysine + NADP+ + H2O <=> L-Glutamate + L-2-Aminoadipate 6-semialdehyde + NADPH + H+ (R02315, EC 1.5.1.10). Catalysed by saccharopine dehydrogenase (NADP+, L-glutamate forming): LYS9 (MYCGRDRAFT_110462).
- L-Pipecolate => (S)-2,3,4,5-Tetrahydropyridine-2-carboxylate. L-Pipecolate + Oxygen <=> (S)-2,3,4,5-Tetrahydropyridine-2-carboxylate + Hydrogen peroxide (R02204, EC 1.5.3.7). Catalysed by sarcosine oxidase / L-pipecolate oxidase: MYCGRDRAFT_43740, MYCGRDRAFT_107834, MYCGRDRAFT_111030.
- Protein lysine => Protein N6-methyl-L-lysine. Protein lysine + S-Adenosyl-L-methionine <=> Protein N6-methyl-L-lysine + S-Adenosyl-L-homocysteine (R03875, EC 2.1.1.354, 2.1.1.355, 2.1.1.359, 2.1.1.360). Catalysed by [histone H3]-lysine4 N-trimethyltransferase ASH1L: MYCGRDRAFT_97419; [histone H3]-lysine9 N-trimethyltransferase SUV39H: SDG2411 (MYCGRDRAFT_107709); [histone H3]-lysine4 N-trimethyltransferase SETD1: SDG2403 (MYCGRDRAFT_10108); [histone H3]-lysine79 N-trimethyltransferase: DOT2401 (MYCGRDRAFT_23780); [histone H3]-lysine36 N-trimethyltransferase: SDG2404 (MYCGRDRAFT_20674).
- Protein N6-methyl-L-lysine => Protein N6,N6-dimethyl-L-lysine. S-Adenosyl-L-methionine + Protein N6-methyl-L-lysine <=> S-Adenosyl-L-homocysteine + Protein N6,N6-dimethyl-L-lysine (R04866, EC 2.1.1.354, 2.1.1.355, 2.1.1.359, 2.1.1.360, 2.1.1.362). Catalysed by [histone H3]-lysine4 N-trimethyltransferase ASH1L: MYCGRDRAFT_97419; [histone H3]-lysine9 N-trimethyltransferase SUV39H: SDG2411; [histone H3]-lysine4 N-trimethyltransferase SETD1: SDG2403; [histone H3]-lysine79 N-trimethyltransferase: DOT2401; [histone H4]-N-methyl-L-lysine20 N-methyltransferase: MYCGRDRAFT_85175; [histone H3]-lysine36 N-trimethyltransferase: SDG2404.
- Protein N6,N6-dimethyl-L-lysine => Protein N6,N6,N6-trimethyl-L-lysine. S-Adenosyl-L-methionine + Protein N6,N6-dimethyl-L-lysine <=> S-Adenosyl-L-homocysteine + Protein N6,N6,N6-trimethyl-L-lysine (R04867, EC 2.1.1.354, 2.1.1.355, 2.1.1.359, 2.1.1.360). Catalysed by [histone H3]-lysine4 N-trimethyltransferase ASH1L: MYCGRDRAFT_97419; [histone H3]-lysine9 N-trimethyltransferase SUV39H: SDG2411; [histone H3]-lysine4 N-trimethyltransferase SETD1: SDG2403; [histone H3]-lysine79 N-trimethyltransferase: DOT2401; [histone H3]-lysine36 N-trimethyltransferase: SDG2404.
- N6,N6,N6-Trimethyl-L-lysine => (3S)-3-Hydroxy-N6,N6,N6-trimethyl-L-lysine. N6,N6,N6-Trimethyl-L-lysine + 2-Oxoglutarate + Oxygen <=> (3S)-3-Hydroxy-N6,N6,N6-trimethyl-L-lysine + Succinate + CO2 (R03451, EC 1.14.11.8). Catalysed by trimethyllysine dioxygenase: MYCGRDRAFT_103060.
- 4-Trimethylammoniobutanal => 4-Trimethylammoniobutanoate. 4-Trimethylammoniobutanal + NAD+ + H2O <=> 4-Trimethylammoniobutanoate + NADH + H+ (R03283, EC 1.2.1.3). Catalysed by aldehyde dehydrogenase (NAD+): ALD1 (MYCGRDRAFT_105791), MYCGRDRAFT_109704, MYCGRDRAFT_41337, ALD3 (MYCGRDRAFT_48122), ALD2 (MYCGRDRAFT_39109).
- 4-Trimethylammoniobutanoate => Carnitine. 4-Trimethylammoniobutanoate + 2-Oxoglutarate + Oxygen <=> Carnitine + Succinate + CO2 (R02397, EC 1.14.11.1). Catalysed by gamma-butyrobetaine dioxygenase: MYCGRDRAFT_34825.
